One subsystem of EMBL GEMs Streptomyces mobaraensis NBRC 13819 DSM 40847, a genome-scale metabolic model of Streptomyces mobaraensis NBRC 13819 DSM 40847: 4 reactions and 1 gene.
The model file names no subsystems; reactions are grouped by the subsystem or pathway that their identifiers have in BiGG, VMH, KEGG or MetaCyc, so a group may be only a fragment of its pathway.

reaction | equation | compartment | EC | gene rule | PMID
3  nucleotidase  3  AMP | H2O + 3'-AMP → Adenosine + Phosphate | cytosol | 3.1.3.6 | WP_004952906.1 | -
3  nucleotidase  3  UMP | H2O + 3'-UMP → Phosphate + Uridine | cytosol | 3.1.3.6 | WP_004952906.1 | -
3  nucleotidase  3  cMP | H2O + 3'-cmp → Cytidine + Phosphate | cytosol | 3.1.3.6 | WP_004952906.1 | -
3  nucleotidase  guanosine 3  phosphate | H2O + 3'-GMP → Guanosine + Phosphate | cytosol | 3.1.3.6 | WP_004952906.1 | -

Subsystem: Nucleotides and nucleic acids